Organism: Venturia nashicola. Proteins placed by automatic annotation (unreviewed entries).

Sub-pathway: L-cysteine from L-homocysteine and L-serine
Step 1 of 2: cystathionine beta-synthase (EC 4.2.1.22). Genes: E6O75_ATG03284 (A0A4Z1P7A9)
  L-homocysteine + L-serine = L,L-cystathionine + H2O [RHEA:10112]

Pathway: L-cysteine biosynthesis (amino-acid biosynthesis) in Venturia nashicola.
